Organism: Chromohalobacter israelensis DSM 3043. Proteins placed by automatic annotation (unreviewed entries).

Member: UDP-N-acetylmuramate dehydrogenase (EC 1.3.1.98). Genes: murB (Csal_1591, Q1QX64)
  UDP-N-acetyl-alpha-D-muramate + NADP(+) = UDP-N-acetyl-3-O-(1-carboxyvinyl)-alpha-D-glucosamine + NADPH + H(+) [RHEA:12248]
Member: glutamate racemase (EC 5.1.1.3). Genes: murI (Csal_1338, Q1QXW5)
  L-glutamate = D-glutamate [RHEA:12813]
Member: UDP-N-acetylglucosamine 1-carboxyvinyltransferase (EC 2.5.1.7). Genes: murA (Csal_2214, Q1QVE3)
  phosphoenolpyruvate + UDP-N-acetyl-alpha-D-glucosamine = UDP-N-acetyl-3-O-(1-carboxyvinyl)-alpha-D-glucosamine + phosphate [RHEA:18681]
Member: UDP-N-acetylmuramoyl-L-alanyl-D-glutamate--2,6-diaminopimelate ligase (EC 6.3.2.13). Genes: murE (Csal_2195, Q1QVG2)
  UDP-N-acetyl-alpha-D-muramoyl-L-alanyl-D-glutamate + meso-2,6-diaminopimelate + ATP = UDP-N-acetyl-alpha-D-muramoyl-L-alanyl-gamma-D-glutamyl-meso-2,6-diaminopimelate + ADP + phosphate + H(+) [RHEA:23676]
Member: peptidoglycan glycosyltransferase (EC 2.4.99.28). Genes: ftsW (Csal_2191, Q1QVG6), mrdB (Csal_1546, Q1QXA9), Csal_0607 (Q1QZY9)
  [GlcNAc-(1->4)-Mur2Ac(oyl-L-Ala-gamma-D-Glu-L-Lys-D-Ala-D-Ala)](n)-di-trans,octa-cis-undecaprenyl diphosphate + beta-D-GlcNAc-(1->4)-Mur2Ac(oyl-L-Ala-gamma-D-Glu-L-Lys-D-Ala-D-Ala)-di-trans,octa-cis-undecaprenyl diphosphate = [GlcNAc-(1->4)-Mur2Ac(oyl-L-Ala-gamma-D-Glu-L-Lys-D-Ala-D-Ala)](n+1)-di-trans,octa-cis-undecaprenyl diphosphate + di-trans,octa-cis-undecaprenyl diphosphate + H(+) [RHEA:23708]
Member: UDP-N-acetylmuramoyl-tripeptide--D-alanyl-D-alanine ligase (EC 6.3.2.10). Genes: murF (Csal_2194, Q1QVG3)
  D-alanyl-D-alanine + UDP-N-acetyl-alpha-D-muramoyl-L-alanyl-gamma-D-glutamyl-meso-2,6-diaminopimelate + ATP = UDP-N-acetyl-alpha-D-muramoyl-L-alanyl-gamma-D-glutamyl-meso-2,6-diaminopimeloyl-D-alanyl-D-alanine + ADP + phosphate + H(+) [RHEA:28374]
Other members. Genes: ftsI (Csal_2196, Q1QVG1), Csal_2068 (Q1QVT9), Csal_1566 (Q1QX89), Csal_1565 (Q1QX90), Csal_1549 (Q1QXA6), mrdA (Csal_1545, Q1QXB0), murJ (Csal_0479, Q1R0B7)

Pathway: peptidoglycan biosynthesis (cell wall biogenesis) in Chromohalobacter israelensis DSM 3043.
